# Efferocytosis - Paracoccidioides brasiliensis
KEGG pathway pbn04148
Organism: Paracoccidioides brasiliensis (Eukaryotes > Fungi > Ascomycetes > Eurotiomycetes)
Derived from the reference map by orthology, which does not show that the pathway is active here.
Class: Cellular Processes > Transport and catabolism

Interactions and regulation (reference wiring, genes placed by orthology)
* PADG_05347 [DRS2] binds PADG_08068 [TMEM30].
* PADG_05347 [DRS2] changes state to Phosphatidylserine.
* PADG_03040 [RAB5C]/PADG_00937 [RAB5C] binds PADG_06778 [VPS3] group (PADG_06778 [VPS3], PADG_07826 [VPS8], PADG_05018 [VPS11], PADG_06891 [VPS16], PADG_02233 [VPS18], PADG_07658 [VPS33A]).
* PADG_05555 [DUSP2S] inhibits PADG_04880 [ERK].
* PADG_04880 [ERK] indirectly induces expression of PADG_04055 [ATP2A].
* PADG_12302 [PQLC2] group (PADG_12302 [PQLC2], PADG_08245 [PQLC2], PADG_07453 [PQLC2], PADG_01989 [PQLC2]) changes state to L-Arginine.
* PADG_05018 [VPS11] group (PADG_05018 [VPS11], PADG_06891 [VPS16], PADG_02233 [VPS18], PADG_07658 [VPS33A], PADG_07204 [VPS39], PADG_00985 [VPS41]) binds PADG_05608 [RAB7A].

Genes
* PADG_02876: uncharacterized protein [K04718; EC 2.7.1.91]
* PADG_04880: CMGC/MAPK protein kinase [K04371; EC 2.7.11.24]
* PADG_04055: calcium-translocating P-type ATPase, SERCA-type [K05853; EC 7.2.2.10]
* PADG_02153: CMGC/MAPK/P38 protein kinase [K04441; EC 2.7.11.24]
* PADG_05555: tyrosine/serine/threonine protein phosphatase PPS1 [K04459; EC 3.1.3.16, 3.1.3.48]
* PADG_05347: aminophospholipid-translocating P4-type ATPase DRS2 [K14802; EC 7.6.2.1]
* PADG_08068: uncharacterized protein [K26935]
* PADG_00019: uncharacterized protein [K12366]
* PADG_06099: uncharacterized protein [K04392]
* PADG_03040: GTP-binding protein ypt5 [K07889]
* PADG_00937: uncharacterized protein [K07889]
* PADG_06778: CORVET complex subunit VPS3 [K20177]
* PADG_07826: CORVET complex membrane-binding subunit VPS8 [K20178]
* PADG_05018: tethering complex subunit PEP5 [K20179]
* PADG_06891: tethering complex subunit VPS16 [K20180]
* PADG_02233: tethering complex subunit PEP3 [K20181]
* PADG_07658: tethering complex ATP-binding subunit VPS33 [K20182]
* PADG_07204: uncharacterized protein [K20183]
* PADG_00985: uncharacterized protein [K20184]
* PADG_05608: Rab family GTPase YPT7 [K07897; EC 3.6.5.2]
* PADG_12302: uncharacterized protein [K23678]
* PADG_08245: uncharacterized protein [K23678]
* PADG_07453: uncharacterized protein [K23678]
* PADG_01989: uncharacterized protein [K23678]
* PADG_00637: arginase [K01476; EC 3.5.3.1]
* PADG_03032: uncharacterized protein [K01581; EC 4.1.1.17]
* PADG_05436: cytochrome b-c1 complex subunit Rieske, mitochondrial [K00411; EC 7.1.1.8]
* PADG_07377: sterol esterase [K01052; EC 3.1.1.13]
